very long chain fatty acid biosynthesis II

Organism: Cucumis sativus
Source: CucumberCyc enzyme list, placed on PMN pathways by enzyme name (computationally predicted pathway/genome database)

Reaction steps:
1. stearoyl-CoA + malonyl-CoA + H+ => 3-oxoicosanoyl-CoA + CO2 + coenzyme A (EC 2.3.1.199; RXN-13294)
   no enzyme is linked to this step in the database
2. 3-oxoicosanoyl-CoA + NADPH + H+ => (3R)-3-hydroxy-arachidoyl-CoA + NADP+ (EC 1.1.1.330; RXN-13298)
   no enzyme is linked to this step in the database
3. (3R)-3-hydroxy-arachidoyl-CoA => trans-arachido-2-enoyl-CoA + H2O (EC 4.2.1.134; RXN-13302)
   enzyme: 3-hydroxy-arachidoyl-CoA dehydratase, encoded by Cucsa.260310
4. trans-arachido-2-enoyl-CoA + NADPH + H+ => arachidoyl-CoA + NADP+ (EC 1.3.1.93; RXN-13306)
   no enzyme is linked to this step in the database
5. arachidoyl-CoA + malonyl-CoA + H+ => 3-oxo-behenoyl-CoA + CO2 + coenzyme A (EC 2.3.1.199; RXN-13295)
   no enzyme is linked to this step in the database
6. 3-oxo-behenoyl-CoA + NADPH + H+ => (3R)-3-hydroxy-behenoyl-CoA + NADP+ (EC 1.1.1.330; RXN-13299)
   no enzyme is linked to this step in the database
7. (3R)-3-hydroxy-behenoyl-CoA => trans-docos-2-enoyl-CoA + H2O (EC 4.2.1.134; RXN-13303)
   enzyme: 3-hydroxy-behenoyl-CoA dehydratase, encoded by Cucsa.260310
8. trans-docos-2-enoyl-CoA + NADPH + H+ => docosanoyl-CoA + NADP+ (EC 1.3.1.93; RXN-13307)
   no enzyme is linked to this step in the database
9. docosanoyl-CoA + malonyl-CoA + H+ => 3-oxo-lignoceroyl-CoA + CO2 + coenzyme A (EC 2.3.1.199; RXN-13297)
   no enzyme is linked to this step in the database
10. 3-oxo-lignoceroyl-CoA + NADPH + H+ => (3R)-3-hydroxy-lignoceroyl-CoA + NADP+ (EC 1.1.1.330; RXN-13300)
   no enzyme is linked to this step in the database
11. (3R)-3-hydroxy-lignoceroyl-CoA => trans-lignocer-2-enoyl-CoA + H2O (EC 4.2.1.134; RXN-13304)
   enzyme: 3-hydroxy-lignoceroyl-CoA dehydratase, encoded by Cucsa.260310
12. trans-lignocer-2-enoyl-CoA + NADPH + H+ => lignoceroyl-CoA + NADP+ (EC 1.3.1.93; RXN-13308)
   no enzyme is linked to this step in the database
13. lignoceroyl-CoA + malonyl-CoA + H+ => 3-oxo-cerotoyl-CoA + CO2 + coenzyme A (EC 2.3.1.199; RXN-13296)
   no enzyme is linked to this step in the database
14. 3-oxo-cerotoyl-CoA + NADPH + H+ => (3R)-3-hydroxy-cerotoyl-CoA + NADP+ (EC 1.1.1.330; RXN-13301)
   no enzyme is linked to this step in the database
15. (3R)-3-hydroxy-cerotoyl-CoA => trans-cerot-2-enoyl-CoA + H2O (EC 4.2.1.134; RXN-13305)
   enzyme: 3-hydroxy-cerotoyl-CoA dehydratase, encoded by Cucsa.260310
16. trans-cerot-2-enoyl-CoA + NADPH + H+ => cerotoyl-CoA + NADP+ (EC 1.3.1.93; RXN-13309)
   no enzyme is linked to this step in the database

Genes (1): Cucsa.260310

Identifier: PWY-7036
Synonyms: cerotate biosynthesis; hexacosanoate biosynthesis
Pathway class: Fatty Acid Biosynthesis
Linked pathways: stearoyl-CoA -> stearate biosynthesis; cerotoyl-CoA -> sphingolipid biosynthesis (yeast)
Evidence in the reference record: computational

Summary (from the reference record of this pathway):
General Background Fatty acids are carboxylic acids with a long unbranched aliphatic tail. Even though fatty acids derived from natural fats and oils are usually at least 8 carbon atoms long, carboxylic acids as short as n-butanoate (4 carbon atoms) are considered to be fatty acids. Fatty acids are often classified into four groups by their lengths: Short-chain fatty acids (SCFA) are fatty acids with aliphatic tails of fewer than six carbons. Medium-chain fatty acids (MCFA) are fatty acids with aliphatic tails of 6-12 carbons. Long-chain fatty acids (LCFA) are fatty acids with aliphatic tails of 13-21 carbons. Very-long-chain fatty acids (VLCFA) are fatty acids with aliphatic tails of 22 carbons or longer. Very-long-chain fatty acids are components of eukaryotic cells and are involved in many different physiological functions in different organisms. They are abundant in some tissues, for example as constituents of myelin in the brain or of storage triacylglycerols in plant seeds, and are components of plant cuticular waxes [PMID 14581464] (see cuticular wax biosynthesis), of sphingolipids [PMID 16730802], and of the lipid barrier of the skin. They are also involved in the pathways for protein trafficking and for the synthesis of the glycosylphostphatidylinositol (GPI) lipid anchor [PMID 16980694]. About This Pathway VLCFAs are synthesized in eukaryotes in the endoplasmic reticulum (ER) by a membrane-bound enzyme complex known as the elongase [PMID 10907783]. This complex catalyzes the sequential additions of C2 moieties from malonyl-CoA to preformed C18 acyl groups derived from the de novo fatty acid biosynthesis pathway. Each elongation cycle is composed of 4 reactions: condensation of a long-chain acyl-CoA and malonyl-CoA to form a 3-oxoacyl-CoA, reduction to a 3-hydroxyacyl-CoA, dehydration to a trans-2-enoyl-CoA, and a final reduction to yield a chain-elongated fatty acyl-CoA [PMID 16950653, 16564093]. While the reactions catalyzed by the elongase are similar to those of de novo fatty acid biosynthesis (see palmitate biosynthesis I (animals) and palmitate biosynthesis II (bacteria and plants)), there are several differences between the elongase complex and the fatty acid synthase (FAS) complex. In animals and yeast all of the functions of FAS are present in either one (mammals) or two (yeast) large multidomain subunits (see human fatty acid synthase and yeast fatty acid synthase). The elongase, on the other hand, is composed of four enzymes that catalyze independent reactions, similarly to the bacterial/plants FAS systems. In addition, the elongase always utilizes malonyl-CoA as the C2 donor unit, while FAS uses either malonyl-CoA (in yeast and animals) or amlonyl-[acp] in bacteria and plants. The elongase accepts long-chain fatty acids [usually palmitate(C16) or stearate (C18)] made by the cytosolic fatty acid synthase complex, and produces arachidate (C20), behenate (C22), lignocerate (C24), cerotate (26) or even longer acids. The four enzymes that form the elongase complex are very-long-chain 3-oxoacyl-CoA synthase or condensing enzyme [PMID 11341960], very-long-chain 3-oxoacyl-CoA reductase, very-long-chain 3-hydroxyacyl-CoA dehydratase and very-long-chain enoyl-CoA reductase. While only one enzyme catalyzes each of the last three reactions of the cycle (respectively), the first step (the condensation of the 2 carbons from malonyl-CoA to the nascent acyl-CoA) is catalyzed by several different enzymes, each of which has a different preference for its substrates (for example, in yeast both the ELO2 and ELO3 genes encode condensing enzymes that participate in the elongase complex). These enzymes, which are also the rate-limiting step in the cycle, thus determine the length of the final acyl-CoA produced by the complex they participate in [PMID 11113186].
